L484_021122 targets
Morus notabilis, PlantRegMap

Method: promoter scan with the factor's binding motif, no further support

Genes with the motif in their promoter (278):
L484_023146, L484_018414, L484_019870, L484_025635, L484_017473, L484_009684, L484_018649, L484_023930, L484_000588, L484_000929, L484_027859, L484_016107, L484_017873, L484_016929, L484_015324, L484_005831, L484_015343, L484_004689, L484_022857, L484_015252, L484_004248, L484_027407, L484_008396, L484_024214, L484_005846,
L484_014606, L484_004638, L484_000338, L484_009709, L484_002694, L484_004888, L484_017823, L484_005414, L484_021592, L484_028081, L484_001963, L484_011046, L484_020624, L484_005130, L484_027016, L484_014561, L484_014073, L484_024681, L484_021863, L484_004129, L484_016235, L484_026517, L484_023427, L484_020609, L484_018451,
L484_001634, L484_022232, L484_015496, L484_025689, L484_027417, L484_002021, L484_006689, L484_001348, L484_013885, L484_010344, L484_020272, L484_012743, L484_024594, L484_016002, L484_000090, L484_027537, L484_011073, L484_019277, L484_006259, L484_014558, L484_004635, L484_004861, L484_023778, L484_007575, L484_010760,
L484_008808, L484_025119, L484_010908, L484_023777, L484_005106, L484_016684, L484_001241, L484_019952, L484_003304, L484_002922, L484_016335, L484_008281, L484_026450, L484_027340, L484_021913, L484_006972, L484_001318, L484_025614, E3, L484_000581, L484_022180, L484_005460, L484_023933, L484_007530, L484_025600,
L484_004605, L484_001120, L484_002779, L484_000007, L484_003664, L484_015790, L484_026981, L484_018408, L484_009435, L484_013673, L484_018143, L484_009098, L484_018871, L484_013473, L484_025392, L484_005952, L484_001249, L484_023189, L484_018540, L484_002495, L484_009106, L484_013664, Protein, L484_026888, Beta-glucosidase,
L484_021256, L484_026980, LRR, L484_015789, L484_023244, L484_009495, L484_021900, L484_017381, L484_019140, L484_012714, L484_007564, L484_006792, L484_024702, L484_003288, L484_002822, L484_020476, L484_017389, L484_001132, L484_023880, L484_019272, L484_025794, L484_027316, L484_018608, L484_000946, L484_005675,
L484_004260, L484_020703, L484_008019, L484_001934, L484_020996, L484_024121, L484_008232, L484_006139, L484_005541, Glutamate-1-semialdehyde, L484_005856, L484_017100, L484_027019, L484_005775, L484_008123, L484_012899, L484_007818, L484_002391, L484_011047, L484_004694, L484_027367, L484_022718, L484_026527, L484_020753, L484_013439,
L484_004862, L484_010488, L484_020098, L484_010895, L484_021311, L484_018610, L484_024612, L484_025318, L484_002637, L484_002305, L484_027120, L484_006140, L484_004813, L484_008291, L484_006464, L484_007032, L484_019619, L484_000173, L484_000510, L484_016262, L484_007124, L484_013900, L484_018505, L484_018497, L484_018361,
L484_013440, L484_022025, L484_007736, L484_003389, L484_005015, L484_001082, L484_026996, L484_009605, L484_002393, L484_023115, L484_017011, L484_013982, L484_010761, L484_013698, L484_026743, L484_008768, L484_027695, L484_023152, L484_008213, L484_026129, L484_027703, L484_007306, L484_009299, L484_025314, L484_001077,
L484_011811, L484_001880, L484_025914, L484_016372, L484_019080, L484_016084, L484_004102, L484_008301, L484_003856, L484_005321, L484_018558, L484_010148, L484_011821, L484_021315, L484_004593, L484_004786, L484_001129, L484_019817, L484_005505, L484_027269, L484_001920, L484_006381, L484_016167, L484_022036, L484_002725,
L484_018864, L484_011901, L484_002338, L484_018638, L484_004639, L484_019229, Receptor-like, L484_014044, L484_020569, L484_002008, L484_009573, L484_022120, L484_013544, L484_000326, L484_025030, L484_025044, L484_019617, L484_023910, L484_009884, L484_023885, L484_019407, L484_006699, L484_028099, L484_010110, L484_018029,
L484_026315, L484_007808, L484_015378
